Organism: Gracilibacillus thailandensis. Proteins placed by automatic annotation (unreviewed entries).

Sub-pathway: IMP from hypoxanthine
Step 1 of 1: hypoxanthine phosphoribosyltransferase (EC 2.4.2.8). Genes: hpt (GH885_19210, A0A6N7R5C0)
  GMP + diphosphate = guanine + 5-phospho-alpha-D-ribose 1-diphosphate [RHEA:25424]
  IMP + diphosphate = hypoxanthine + 5-phospho-alpha-D-ribose 1-diphosphate [RHEA:17973]

Pathway: IMP biosynthesis via salvage pathway (purine metabolism) in Gracilibacillus thailandensis.
